C5-Branched dibasic acid metabolism - Streptomyces tubercidicus
KEGG pathway stud00660
Organism: Streptomyces tubercidicus (Prokaryotes > Bacteria > Actinomycetota > Streptomyces)
Projected from a reference pathway through KEGG orthologs, so not all of it need apply to this organism.
Class: Metabolism > Carbohydrate metabolism

Isoleucine biosynthesis, pyruvate => 2-oxobutanoate (module M00535, partly present):
1) Pyruvate => (R)-2-Methylmalate. Reaction R07399. No gene is listed for this step.
2) (R)-2-Methylmalate <=> 2-Methylmaleate. (R)-2-Methylmalate <=> 2-Methylmaleate + H2O (R03896, EC 4.2.1.35). Catalysed by 3-isopropylmalate/(R)-2-methylmalate dehydratase large subunit: leuC (STRTU_001982); 3-isopropylmalate/(R)-2-methylmalate dehydratase small subunit: leuD (STRTU_001981).
3) 2-Methylmaleate <=> D-erythro-3-Methylmalate. 2-Methylmaleate + H2O <=> D-erythro-3-Methylmalate (R03898, EC 4.2.1.35). Catalysed by 3-isopropylmalate/(R)-2-methylmalate dehydratase large subunit: leuC; 3-isopropylmalate/(R)-2-methylmalate dehydratase small subunit: leuD.
4) D-erythro-3-Methylmalate <=> 2-Oxobutanoate. 2-Oxobutanoate + CO2 + NADH + H+ <=> D-erythro-3-Methylmalate + NAD+ (R00994, EC 1.1.1.85). Catalysed by 3-isopropylmalate dehydrogenase: STRTU_002017.

Further reactions:
* Pyruvate => (S)-2-Acetolactate. (S)-2-Acetolactate + CO2 <=> 2 Pyruvate (R00226, EC 2.2.1.6). Catalysed by acetolactate synthase I/II/III large subunit: STRTU_002029, STRTU_005405; acetolactate synthase I/III small subunit: ilvN (STRTU_002028).
* Propanoyl-CoA + Glyoxylate <=> L-erythro-3-Methylmalyl-CoA (R00934, EC 4.1.3.24). Catalysed by malyl-CoA/(S)-citramalyl-CoA lyase: STRTU_000263.
* Itaconate <=> Itaconyl-CoA. ATP + Itaconate + CoA <=> ADP + Orthophosphate + Itaconyl-CoA (R02404, EC 6.2.1.5). Catalysed by succinyl-CoA synthetase alpha subunit: sucD (STRTU_002694); succinyl-CoA synthetase beta subunit: sucC (STRTU_002695).
* (3S)-Citramalyl-CoA <=> Pyruvate. (3S)-Citramalyl-CoA <=> Acetyl-CoA + Pyruvate (R00237, EC 4.1.3.25). Catalysed by malyl-CoA/(S)-citramalyl-CoA lyase: STRTU_000263; (S)-citramalyl-CoA lyase: STRTU_001461.
* (3S)-Citramalyl-CoA <=> Itaconyl-CoA. (3S)-Citramalyl-CoA <=> Itaconyl-CoA + H2O (R02491, EC 4.2.1.56). Catalysed by itaconyl-CoA hydratase: STRTU_001462.

Compounds on the reference map, across all species:
Pyruvate; Acetyl-CoA; L-Glutamate; 2-Oxoglutarate; Acetate; Glyoxylate; Propanoyl-CoA; 2-Oxobutanoate; cis-Aconitate; Itaconate; Itaconyl-CoA; 4-Methylene-L-glutamate; (R)-Acetoin; (3S)-Citramalyl-CoA; 4-Methylene-L-glutamine; Mesaconate; 2-Methylmaleate; trans-Aconitate; (R)-2-Methylmalate; (S)-2-Methylmalate; 2-Hydroxyglutarate; Propanoyl phosphate; L-threo-3-Methylaspartate; (S)-2-Acetolactate; L-erythro-3-Methylmalyl-CoA; 2-Methylfumaryl-CoA; L-threo-3-Methylmalate; Methyloxaloacetate; D-threo-3-Methylmalate; D-erythro-3-Methylmalate; Parapyruvate; 4-Hydroxy-4-methylglutamate; 4-Methylene-2-oxoglutarate; 4-Methyl-L-glutamate; 2-Hydroxyparaconate

Related pathways:
* Glycolysis / Gluconeogenesis; Citrate cycle (TCA cycle); Alanine, aspartate and glutamate metabolism; Valine, leucine and isoleucine biosynthesis; Pyruvate metabolism; Propanoate metabolism; Nicotinate and nicotinamide metabolism
